Isomerases: intramolecular transferases (EC 5.4) in the metabolic network rhea_DICDI of Dictyostelium discoideum (Social amoeba)

- phosphoglycerate mutase (2,3-diphosphoglycerate-dependent): (2R)-2-phosphoglycerate <=> (2R)-3-phosphoglycerate [generic compartment 1]. Genes: gpmA. EC 5.4.2.11
- phosphoglucomutase (alpha-D-glucose-1,6-bisphosphate-dependent): alpha-D-glucose 6-phosphate <=> alpha-D-glucose 1-phosphate [generic compartment 1]. Genes: pgmA or pgmB. EC 5.4.2.2
- bisphosphoglycerate mutase: (2R)-3-phospho-glyceroyl phosphate <=> H(+) + (2R)-2,3-bisphosphoglycerate [generic compartment 1]. Genes: gpmA. EC 5.4.2.4
- phosphomannomutase: alpha-D-mannose 1-phosphate <=> alpha-D-mannose 6-phosphate [generic compartment 1]. Genes: pmmA or pmmB. EC 5.4.2.8
- cycloartenol synthase: cycloartenol <=> (S)-2,3-epoxysqualene [generic compartment 1]. Genes: cas1. EC 5.4.99.8
